# Dorso-ventral axis formation - Drosophila persimilis
KEGG pathway dpe04320
Organism: Drosophila persimilis (Eukaryotes > Animals > Insects > Diptera)
Genes are placed on KEGG's reference pathway by orthology. The organism may not use every step.
Class: Organismal Systems > Development and regeneration

Interactions and regulation (reference wiring, genes placed by orthology)
* Key: -> activation, -| inhibition, => induced expression, =| repressed expression, --- binding, -+- dissociation, ..> indirect effect, -/- lost interaction, ... state change.
* aos -| Egfr
* Egfr -> drk
* 6599525 [RHO] ..> Egfr
* Sos --- drk
* Ras85D --- drk
* Ras85D -> 6600090 [BRAF]
* 6600090 [BRAF] phosphorylates Dsor1
* Dsor1 phosphorylates rl
* rl phosphorylates pnt
* rl -| aop; Cf2
* pnt -| br
* 6588688 [BRU] =| 6593798 [GRK]
* 6593798 [GRK] ... 6593798 [GRK]
* 6593798 [GRK] -> Egfr
* the complex of spir + capu -> fs(1)K10
* fs(1)K10 ..> sqd
* orb/6600585 [CPEB] => 6593798 [GRK]

Genes
* Egfr (6592980): epidermal growth factor receptor isoform X1 [K04361; EC 2.7.10.1]
* drk (6592753): protein enhancer of sevenless 2B [K04364]
* Sos (6598044): protein son of sevenless [K03099]
* Ras85D (6592147): ras-like protein 1 [K07827]
* 6600090: raf homolog serine/threonine-protein kinase Raf isoform X1 [K04365; EC 2.7.11.1]
* Dsor1 (6597716): dual specificity mitogen-activated protein kinase kinase dSOR1 isoform X1 [K04368; EC 2.7.12.2]
* rl (6603366): mitogen-activated protein kinase ERK-A isoform X1 [K04371; EC 2.7.11.24]
* aop (6589372): ets DNA-binding protein pokkuri [K03211]
* Cf2 (6588694): chorion transcription factor Cf2 isoform X3 [K02215]
* 6599525: protein rhomboid [K23461; EC 3.4.21.105]
* pnt (6588216): ETS-like protein pointed isoform X1 [K02678]
* br (6596773): broad-complex core protein [K02174]
* aos (6599715): protein giant-lens [K02104]
* N (6598467): neurogenic locus Notch protein [K02599]
* 6593798: protein gurken [K02447]
* 6597390: beta-1,4-mannosyltransferase egh isoform X1 [K02359; EC 2.4.1.-]
* 6604620: beta-1,4-mannosyltransferase egh [K02359; EC 2.4.1.-]
* 6602768: beta-1,3-galactosyltransferase brn [K02175; EC 2.4.1.62, 2.4.1.-]
* enc (6595857): protein encore isoform X1 [K02360]
* orb (6587964): ecdysone-induced protein 74EF [K02602]
* 6600585: uncharacterized protein LOC6600585 isoform X1 [K02602]
* piwi (6589604): protein piwi [K02156]
* 6589001: protein aubergine isoform X1 [K02156]
* 6593682: protein aubergine [K02156]
* 6602649: protein argonaute-3 isoform X1 [K02156]
* 113565804: protein aubergine-like isoform X1 [K02156]
* sqd (6588504): RNA-binding protein squid [K03102]
* 6588688: CUGBP Elav-like family member 2 isoform X1 [K02177]
* fs(1)K10 (6600143): DNA-binding protein K10 [K02524]
* capu (6589145): protein cappuccino isoform X1 [K02184]
* spir (6596614): protein spire isoform X1 [K02098]
